# Amino acid metabolism > biosynthesis > aspartate family > aspartate-derived amino acids > lysine > diaminopimelate epimerase

Organism: Setaria italica
Source: MapMan bin assignment (PLAZA 5.0)

Genes assigned to this bin (1):
- Seita.3G331200

Identifier: 4.1.2.2.3.4
Parent bin: Amino acid metabolism > biosynthesis > aspartate family > aspartate-derived amino acids > lysine
